Organism: Stenotrophomonas beteli. Proteins placed by automatic annotation (unreviewed entries).

Sub-pathway: L-methionine from S-methyl-5-thio-alpha-D-ribose 1-phosphate
Step 1 of 6: S-methyl-5-thioribose-1-phosphate isomerase (EC 5.3.1.23). Genes: mtnA (ARC23_00250, A0A0R0B7C0)
  5-(methylsulfanyl)-alpha-D-ribose 1-phosphate = 5-(methylsulfanyl)-D-ribulose 1-phosphate [RHEA:19989]
  5-deoxy-alpha-D-ribose 1-phosphate = 5-deoxy-D-ribulose 1-phosphate [RHEA:61296]
Step 2 of 6: methylthioribulose 1-phosphate dehydratase (EC 4.2.1.109). Genes: mtnB (ARC23_12400, A0A0R0B8V2)
  5-(methylsulfanyl)-D-ribulose 1-phosphate = 5-methylsulfanyl-2,3-dioxopentyl phosphate + H2O [RHEA:15549]
Step 3 of 6: acireductone synthase (EC 3.1.3.77). Genes: mtnC (ARC23_12410, A0A0R0AZT7)
  5-methylsulfanyl-2,3-dioxopentyl phosphate + H2O = 1,2-dihydroxy-5-(methylsulfanyl)pent-1-en-3-one + phosphate [RHEA:21700]
Step 5 of 6: acireductone dioxygenase (Fe(2+)-requiring) (EC 1.13.11.54); acireductone dioxygenase (Ni(2+)-requiring) (EC 1.13.11.53). Genes: mtnD (ARC23_12405, A0A0R0BB58)
  1,2-dihydroxy-5-(methylsulfanyl)pent-1-en-3-one + O2 = 4-methylsulfanyl-2-oxobutanoate + formate + 2 H(+) [RHEA:24504]
  1,2-dihydroxy-5-(methylsulfanyl)pent-1-en-3-one + O2 = 3-(methylsulfanyl)propanoate + CO + formate + 2 H(+) [RHEA:14161]

Pathway: L-methionine biosynthesis via salvage pathway (amino-acid biosynthesis) in Stenotrophomonas beteli.
